Pathway: Limonene and pinene degradation - Planctellipticum variicoloris
KEGG pathway pvar00903
Organism: Planctellipticum variicoloris (Prokaryotes > Bacteria > Planctomycetota > Planctellipticum)
Derived from the reference map by orthology, which does not show that the pathway is active here.
Class: Metabolism > Metabolism of terpenoids and polyketides

## Reactions
- (3S,6R)-6-Isopropenyl-3-methyl-2-oxo-oxepanone => (5R)-6-Hydroxy-5-isopropenyl-2-methylhexanoate. (3S,6R)-6-Isopropenyl-3-methyl-2-oxo-oxepanone + H2O <=> (5R)-6-Hydroxy-5-isopropenyl-2-methylhexanoate (R06391, EC 3.1.1.83). Catalysed by epsilon-lactone hydrolase: SH412_002461.
- (4R,7R)-4-Isopropenyl-7-methyl-2-oxo-oxepanone => (3R)-6-Hydroxy-3-isopropenyl-heptanoate. (4R,7R)-4-Isopropenyl-7-methyl-2-oxo-oxepanone + H2O <=> (3R)-6-Hydroxy-3-isopropenyl-heptanoate (R06390, EC 3.1.1.83). Catalysed by epsilon-lactone hydrolase: SH412_002461.
- Perillyl aldehyde => Perillic acid. Perillyl aldehyde + H2O + NAD+ <=> Perillic acid + NADH + H+ (R06366, EC 1.2.1.3). Catalysed by aldehyde dehydrogenase (NAD+): SH412_004133, SH412_004626.
- (3S,6S)-6-Isopropenyl-3-methyl-2-oxo-oxepanone => (5S)-6-Hydroxy-5-isopropenyl-2-methylhexanoate. (3S,6S)-6-Isopropenyl-3-methyl-2-oxo-oxepanone + H2O <=> (5S)-6-Hydroxy-5-isopropenyl-2-methylhexanoate (R06393, EC 3.1.1.83). Catalysed by epsilon-lactone hydrolase: SH412_002461.
- (4S,7R)-4-Isopropenyl-7-methyl-2-oxo-oxepanone => (3S)-6-Hydroxy-3-isopropenyl-heptanoate. (4S,7R)-4-Isopropenyl-7-methyl-2-oxo-oxepanone + H2O <=> (3S)-6-Hydroxy-3-isopropenyl-heptanoate (R06392, EC 3.1.1.83). Catalysed by epsilon-lactone hydrolase: SH412_002461.
